A KEGG organism pathway
Organism: Halomonas cupida (Prokaryotes > Bacteria > other Gammaproteobacteria > Halomonas)
Genes are placed on KEGG's reference pathway by orthology. The organism may not use every step.

## Reaction sequence 1
Step 1: Phosphatidate => CDP-diacylglycerol. CTP + Phosphatidate <=> Diphosphate + CDP-diacylglycerol (R01799, EC 2.7.7.41). Catalysed by phosphatidate cytidylyltransferase: MRB56_03060, MRB56_23775.
Step 2: CDP-diacylglycerol => Phosphatidylserine. CDP-diacylglycerol + L-Serine <=> CMP + Phosphatidylserine (R01800, EC 2.7.8.8). Catalysed by CDP-diacylglycerol---serine O-phosphatidyltransferase: pssA (MRB56_02735).
Step 3: Phosphatidylserine => Phosphatidylethanolamine. Phosphatidylserine <=> Phosphatidylethanolamine + CO2 (R02055, EC 4.1.1.65). Catalysed by phosphatidylserine decarboxylase: asd (MRB56_17525).

## Further reactions
  1,2-Diacyl-sn-glycerol => Phosphatidate. ATP + 1,2-Diacyl-sn-glycerol <=> ADP + Phosphatidate (R02240, EC 2.7.1.107). Catalysed by diacylglycerol kinase (ATP): MRB56_21020.
  Phosphatidylcholine => 1-Acyl-sn-glycero-3-phosphocholine. Phosphatidylcholine + H2O <=> 1-Acyl-sn-glycero-3-phosphocholine + Fatty acid (R01315, EC 3.1.1.4). Catalysed by phospholipase A1/A2: MRB56_14995.
  Phosphatidylcholine => 2-Acyl-sn-glycero-3-phosphocholine. Phosphatidylcholine + H2O <=> 2-Acyl-sn-glycero-3-phosphocholine + Fatty acid (R01316, EC 3.1.1.32). Catalysed by phospholipase A1/A2: MRB56_14995.
  sn-Glycero-3-phosphocholine => sn-Glycerol 3-phosphate + Choline. sn-Glycero-3-phosphocholine + H2O <=> Choline + sn-Glycerol 3-phosphate (R01030, EC 3.1.4.46). Catalysed by glycerophosphoryl diester phosphodiesterase: MRB56_07720, MRB56_12440, MRB56_17560.
  sn-Glycerol 3-phosphate <=> Glycerone phosphate. sn-Glycerol 3-phosphate + NAD+ <=> Glycerone phosphate + NADH + H+ (R00842, EC 1.1.1.94). Catalysed by glycerol-3-phosphate dehydrogenase (NAD(P)+): MRB56_17425.
  1-Acyl-sn-glycerol 3-phosphate => Phosphatidate. Phosphatidate + CoA <=> 1-Acyl-sn-glycerol 3-phosphate + Acyl-CoA (R02241, EC 2.3.1.51). Catalysed by 1-acyl-sn-glycerol-3-phosphate acyltransferase: MRB56_01880.
  sn-Glycerol 3-phosphate <=> Glycerone phosphate. sn-Glycerol 3-phosphate + NADP+ <=> Glycerone phosphate + NADPH + H+ (R00844, EC 1.1.1.94). Catalysed by glycerol-3-phosphate dehydrogenase (NAD(P)+): MRB56_17425.
  sn-Glycerol 3-phosphate <=> Glycerone phosphate. sn-Glycerol 3-phosphate + FAD <=> Glycerone phosphate + FADH2 (R00848, EC 1.1.5.3). Catalysed by glycerol-3-phosphate dehydrogenase: MRB56_13070.
  sn-Glycerol 3-phosphate => 1-Acyl-sn-glycerol 3-phosphate. sn-Glycerol 3-phosphate + Acyl-CoA <=> 1-Acyl-sn-glycerol 3-phosphate + CoA (R00851, EC 2.3.1.15). Catalysed by glycerol-3-phosphate O-acyltransferase: plsB (MRB56_04350).
  sn-Glycerol 3-phosphate => 1-Acyl-sn-glycerol 3-phosphate. Acyl phosphate + sn-Glycerol 3-phosphate <=> 1-Acyl-sn-glycerol 3-phosphate + Orthophosphate (R12241, EC 2.3.1.275). Catalysed by acyl phosphate:glycerol-3-phosphate acyltransferase: plsY (MRB56_18725).
  Phosphatidylserine => 2-Acyl-sn-glycero-3-phosphoserine. Phosphatidylserine + H2O <=> 2-Acyl-sn-glycero-3-phosphoserine + Fatty acid (R04034, EC 3.1.1.32). Catalysed by phospholipase A1/A2: MRB56_14995.
  Phosphatidylethanolamine => 1-Acyl-sn-glycero-3-phosphoethanolamine. Phosphatidylethanolamine + H2O <=> 1-Acyl-sn-glycero-3-phosphoethanolamine + Fatty acid (R02053, EC 3.1.1.4). Catalysed by phospholipase A1/A2: MRB56_14995.
  sn-Glycero-3-phosphoethanolamine => Ethanolamine + sn-Glycerol 3-phosphate. sn-Glycero-3-phosphoethanolamine + H2O <=> Ethanolamine + sn-Glycerol 3-phosphate (R01470, EC 3.1.4.46). Catalysed by glycerophosphoryl diester phosphodiesterase: MRB56_07720, MRB56_12440, MRB56_17560.
  Phosphatidylethanolamine => 2-Acyl-sn-glycero-3-phosphoethanolamine. Phosphatidylethanolamine + H2O <=> 2-Acyl-sn-glycero-3-phosphoethanolamine + Fatty acid (R02054, EC 3.1.1.32). Catalysed by phospholipase A1/A2: MRB56_14995.
  CDP-diacylglycerol => Phosphatidylglycerophosphate. CDP-diacylglycerol + sn-Glycerol 3-phosphate <=> CMP + Phosphatidylglycerophosphate (R01801, EC 2.7.8.5). Catalysed by CDP-diacylglycerol---glycerol-3-phosphate 3-phosphatidyltransferase: pgsA (MRB56_12560).
  Phosphatidylglycerophosphate => Phosphatidylglycerol. Phosphatidylglycerophosphate + H2O <=> Phosphatidylglycerol + Orthophosphate (R02029, EC 3.1.3.27). Catalysed by phosphatidylglycerophosphatase A: MRB56_18150, MRB56_21315.
  Phosphatidylglycerol => Cardiolipin. 2 Phosphatidylglycerol <=> Cardiolipin + Glycerol (R07390, EC 2.7.8.-). Catalysed by cardiolipin synthase A/B: MRB56_04355, cls (MRB56_11695).
  Phosphatidylglycerol => Cardiolipin. Phosphatidylglycerol + Phosphatidylethanolamine <=> Cardiolipin + Ethanolamine (R11062, EC 2.7.8.-). Catalysed by cardiolipin synthase C: MRB56_06340.

The pathway described above: Glycerophospholipid metabolism - Halomonas cupida
KEGG pathway hck00564
Class: Metabolism > Lipid metabolism

## Modules complete in this genome
  Phosphatidylethanolamine (PE) biosynthesis, PA => PS => PE (M00093)
